CTP biosynthesis via de novo pathway in Luteibacter yeojuensis

Class: Pyrimidine metabolism. Proteins placed by automatic annotation (unreviewed entries).

Sub-pathway: UDP from UMP (UMPK route)
Step 1 of 1: UMP kinase (EC 2.7.4.22). Genes: pyrH (VI08_06160, A0A0F3KYC9), pyrH (HBF32_15725, A0A7X5TRI6)
  UMP + ATP = UDP + ADP [RHEA:24400]

Sub-pathway: CTP from UDP
Step 2 of 2: CTP synthase (glutamine hydrolyzing) (EC 6.3.4.2). Genes: pyrG (VI08_02165, A0A0F3L0K0)
  UTP + L-glutamine + ATP + H2O = CTP + L-glutamate + ADP + phosphate + 2 H(+) [RHEA:26426]
  L-glutamine + H2O = L-glutamate + NH4(+) [RHEA:15889]
  UTP + NH4(+) + ATP = CTP + ADP + phosphate + 2 H(+) [RHEA:16597]
Step 2 of 2: CTP synthase (glutamine hydrolyzing) (EC 6.3.4.2). Genes: pyrG (HBF32_06885, A0A7X5TPL2)
  UTP + L-glutamine + ATP + H2O = CTP + L-glutamate + ADP + phosphate + 2 H(+) [RHEA:26426]
  UTP + NH4(+) + ATP = CTP + ADP + phosphate + 2 H(+) [RHEA:16597]
  L-glutamine + H2O = L-glutamate + NH4(+) [RHEA:15889]
